MapMan bin: Protein translocation > peroxisome > importomer translocation system > receptor polyubiquitination system > component Pex10
Species: Musa acuminata
Database: MapMan bin assignment (PLAZA 5.0)
Identifier: 23.4.1.4.2
Parent bin: Protein translocation > peroxisome > importomer translocation system > receptor polyubiquitination system

Genes assigned to this bin (1):
- Ma11_g08970
